Homologous recombination - Mycoplasmopsis agalactiae PG2
KEGG pathway maa03440
Organism: Mycoplasmopsis agalactiae PG2 (Prokaryotes > Bacteria > Mycoplasmatota > Mycoplasmopsis)
Projected from a reference pathway through KEGG orthologs, so not all of it need apply to this organism.
Class: Genetic Information Processing > Replication and repair

Genes:
* ssb (MAG2770): Single stranded DNA binding protein [K03111]
* ssb (MAG3670): Single strand binding protein(Helix destabilizing protein) [K03111]
* MAG4430: Conserved hypothetical protein [K03584]
* recR (MAG6860): Recombination protein RecR [K06187]
* recA (MAG5500): RecA protein [K03553]
* ruvA (MAG2230): Holliday junction DNA helicase ruvA [K03550]
* ruvB (MAG2240): Holliday junction DNA helicase ruvB [K03551; EC 5.6.2.4]
* MAG2150: Pseudogene of Exodeoxyribonuclease V alphachain (RecD) (C terminal part) [K03581; EC 3.1.11.5]
* recD (MAG7480): Exodeoxyribonuclease V alpha chain [K03581; EC 3.1.11.5]
* dnaE (MAG1660): DNA polymerase III, alpha subunit [K02337; EC 2.7.7.7]
* polC (MAG0650): DNA polymerase III alpha subunit [K03763; EC 2.7.7.7]
* dnaN (MAG0020): DNA polymerase III, beta chain [K02338; EC 2.7.7.7]
* dnaX (MAG6870): DNA polymerase III subunit gamma and TAU [K02343; EC 2.7.7.7]
* MAG4540: Conserved hypothetical protein [K02340; EC 2.7.7.7]
* dnaH (MAG6840): DNA polymerase III subunit [K02341; EC 2.7.7.7]
